FMN biosynthesis in Prochlorothrix hollandica PCC 9006 = CALU 1027

Class: Cofactor biosynthesis. Proteins placed by automatic annotation (unreviewed entries).

Sub-pathway: FMN from riboflavin (ATP route)
Step 1 of 1: riboflavin kinase (EC 2.7.1.26); FAD synthase (EC 2.7.7.2). Genes: PROH_20000 (A0A0M2PS94)
  riboflavin + ATP = FMN + ADP + H(+) [RHEA:14357]
  FMN + ATP + H(+) = FAD + diphosphate [RHEA:17237]
